Glyoxylate and dicarboxylate metabolism in unclassified Clostridiales 4 (metagenomic species pangenome msp_0966)
Subsystem of Gut microbiome atlas model msp_0966, a genome-scale metabolic model of unclassified Clostridiales 4 (metagenomic species pangenome msp_0966). It holds 6 reactions.
The model file names no subsystems; reactions are grouped by the subsystem or pathway that their identifiers have in BiGG, VMH, KEGG or MetaCyc, so a group may be only a fragment of its pathway.

1. glycine synthase (rxn00908), EC 2.1.2.10
   NAD + Glycine + Tetrahydrofolate ⇌ NADH + CO2 + NH3 + 5-10-Methylenetetrahydrofolate  (cytosol)

2. 2-Phosphoglycolate phosphohydrolase (rxn00980), EC 3.1.3.18
   H2O + 2-Phosphoglycolate → Phosphate + H+ + Glycolate  (cytosol)

3. (S)-2-Hydroxy-acid:oxygen 2-oxidoreductase (rxn00333), EC 1.1.3.15
   O2 + Glycolate → H2O2 + Glyoxalate  (cytosol)

4. Glycolate:NAD+ oxidoreductase (rxn00512), EC 1.1.1.26, 1.1.1.29
   NADH + Glyoxalate + H+ → NAD + Glycolate  (cytosol)

5. Glycol:NAD+ oxidoreductase (rxn01305), EC 1.1.1.77
   NAD + 1,2-Ethanediol ⇌ NADH + H+ + Glycolaldehyde  (cytosol)

6. glycolaldehyde:NAD+ oxidoreductase (rxn00979), EC 1.2.1.21
   H2O + NAD + Glycolaldehyde → NADH + 2 H+ + Glycolate  (cytosol)